MapMan bin: Protein homeostasis > ubiquitin-proteasome system > N-degron pathways > Pro/N-degron pathway > GID ubiquitination complex > component GID7
Species: Solanum tuberosum
Database: MapMan bin assignment (PLAZA 5.0)
Identifier: 19.2.1.3.1.7
Parent bin: Protein homeostasis > ubiquitin-proteasome system > N-degron pathways > Pro/N-degron pathway > GID ubiquitination complex

Genes assigned to this bin (3):
- LOC102589999 (COMPASS-like H3K4 histone methylase component WDR5B)
- LOC102600596 (WD repeat-containing protein 26-like)
- PGSC0003DMG400007716
